Homologous recombination - Homarus americanus (American lobster)
KEGG pathway hame03440
Organism: Homarus americanus (American lobster) (Eukaryotes > Animals > other Arthropods > Crustaceans)
Genes are placed on KEGG's reference pathway by orthology. The organism may not use every step.
Class: Genetic Information Processing > Replication and repair

## Interactions and regulation (reference wiring, genes placed by orthology)
  Key: -> activation, -| inhibition, => induced expression, =| repressed expression, --- binding, -+- dissociation, ..> indirect effect, -/- lost interaction, ... state change.
  121854586 [ATM] phosphorylates 121864668 [BRCA1]
  121864668 [BRCA1] --- 121855399 [BRIP1]; 121855745 [BARD1]
  121864668 [BRCA1] is linked to 121855480 [BRCA2] (relation type not given)
  121855399 [BRIP1] --- mus101
  rad50 --- mre11
  rad50 is linked to 121875310 [NBN] (relation type not given)
  121862452 [BABAM] --- 121855219 [BRE]; 121871850 [BRCC3]

## Genes
  mtSSB (121868824): uncharacterized protein LOC121868824 isoform X1 [K03111]
  rad50 (121868719): DNA repair protein RAD50-like isoform X1 [K10866; EC 3.6.-.-]
  mre11 (121874240): double-strand break repair protein MRE11-like [K10865]
  121875310: nibrin-like [K10867]
  121854586: serine-protein kinase ATM-like [K04728; EC 2.7.11.1]
  121864668: breast cancer type 1 susceptibility protein-like [K10605; EC 2.3.2.27]
  121855745: BRCA1-associated RING domain protein 1-like [K10683]
  121855399: Fanconi anemia group J protein homolog [K15362; EC 5.6.2.3]
  mus101 (121876490): DNA topoisomerase 2-binding protein 1-like isoform X1 [K10728]
  121862452: BRISC and BRCA1-A complex member 1-like isoform X1 [K20776]
  121855219: BRISC and BRCA1-A complex member 2-like isoform X1 [K12173]
  121871850: lys-63-specific deubiquitinase BRCC36-like [K11864; EC 3.4.19.-]
  121855480: uncharacterized protein LOC121855480 [K08775]
  RpA-70 (121862910): replication protein A 70 kDa DNA-binding subunit-like [K07466]
  RPA2 (121871392): replication protein A 32 kDa subunit-like [K10739]
  121860752: uncharacterized protein LOC121860752 [K10740]
  spn-A (121878997): LOW QUALITY PROTEIN: DNA repair protein RAD51 homolog A-like [K04482]
  121874496: uncharacterized protein LOC121874496 [K10873]
  121876500: DNA repair protein RAD51 homolog 2-like isoform X1 [K10869]
  121876402: DNA repair protein RAD51 homolog 3-like isoform X1 [K10870]
  121855236: DNA repair protein RAD51 homolog 4-like [K10871]
  Xrcc2 (121874709): DNA repair protein XRCC2-like [K10879]
  121857727: DNA repair protein XRCC3-like isoform X1 [K10880]
  okr (121860638): DNA repair and recombination protein RAD54-like [K10875; EC 5.6.2.-]
  121868029: DNA repair and recombination protein RAD54B-like isoform X1 [K10877; EC 5.6.2.-]
  PolD1 (121863712): DNA polymerase delta catalytic subunit-like [K02327; EC 2.7.7.7]
  PolD2 (121878793): DNA polymerase delta subunit 2-like [K02328]
  121879954: DNA polymerase delta subunit 3-like [K03504]
  121854367: Bloom syndrome protein homolog isoform X1 [K10901; EC 5.6.2.4]
  Top3beta (121877308): DNA topoisomerase 3-beta-1-like [K03165; EC 5.6.2.1]
  121879728: DNA topoisomerase 3-alpha-like [K03165; EC 5.6.2.1]
  mus81 (121868395): crossover junction endonuclease MUS81-like isoform X1 [K08991; EC 3.1.22.-]
  mms4 (121853926): crossover junction endonuclease EME1-like [K10882; EC 3.1.22.-]
